1307414.3 (emmamglass/ProbioticsAndWomensHealth): Toluene degradation
Organism: Vibrio injensis
4 reactions and 3 genes.
The model file names no subsystems; reactions are grouped by the subsystem or pathway that their identifiers have in BiGG, VMH, KEGG or MetaCyc, so a group may be only a fragment of its pathway.
Identifiers like xba:C7S18_18470 are KEGG genes, often of other species, which seem to stand in for this genome's matching genes.

- 2-Chloro-5-methyl-cis-dienelactone + H2O <-> 2-Chloro-5-methylmaleylacetate + H+ in the cytosol. Dienelactone Hydrolase (EC 3.1.1.45), encoded by xba:C7S18_18470 or llu:AKJ09_01258.
- 3-Chloro-2-methylmaleylacetate + H+ -> 3-Chloro-2-methyldienelactone + H2O in the cytosol. Dienelactone Hydrolase (EC 3.1.1.45), encoded by xba:C7S18_18470 or llu:AKJ09_01258.
- Toluol + NADPH + O2 + H+ -> o-Cresol + H2O + NADP in the cytosol. Toluene,NADPH:oxogen oxidoreductase (2-hydroxylating) (EC 1.14.13.7), encoded by aql:BXU06_12775.
- NADPH + O2 + H+ + o-Cresol -> 3-Methylcatechol + H2O + NADP in the cytosol. o-Cresol,NADPH:oxogen oxidoreductase (2-hydroxylating) (EC 1.14.13.7), encoded by aql:BXU06_12775.

Genes: xba:C7S18_18470, llu:AKJ09_01258, aql:BXU06_12775